Organism: Photorhabdus hindustanensis. Proteins placed by automatic annotation (unreviewed entries).

Sub-pathway: L-histidine from 5-phospho-alpha-D-ribose 1-diphosphate
Step 1 of 9: ATP phosphoribosyltransferase (EC 2.4.2.17). Genes: hisG (C6H66_10585, A0A2S8QAS0)
  1-(5-phospho-beta-D-ribosyl)-ATP + diphosphate = 5-phospho-alpha-D-ribose 1-diphosphate + ATP [RHEA:18473]
Step 3 of 9: phosphoribosyl-AMP cyclohydrolase (EC 3.5.4.19); phosphoribosyl-ATP diphosphatase (EC 3.6.1.31). Genes: hisI (C6H66_10550, A0A2S8Q2C7)
  1-(5-phospho-beta-D-ribosyl)-5'-AMP + H2O = 1-(5-phospho-beta-D-ribosyl)-5-[(5-phospho-beta-D-ribosylamino)methylideneamino]imidazole-4-carboxamide [RHEA:20049]
  1-(5-phospho-beta-D-ribosyl)-ATP + H2O = 1-(5-phospho-beta-D-ribosyl)-5'-AMP + diphosphate + H(+) [RHEA:22828]
Step 4 of 9: 1-(5-phosphoribosyl)-5-[(5-phosphoribosylamino)methylideneamino]imidazole-4-carboxamide isomerase (EC 5.3.1.16). Genes: hisA (C6H66_15445, A0A2S8PZ18), hisA (C6H66_10560, A0A2S8Q2B1)
  1-(5-phospho-beta-D-ribosyl)-5-[(5-phospho-beta-D-ribosylamino)methylideneamino]imidazole-4-carboxamide = 5-[(5-phospho-1-deoxy-D-ribulos-1-ylimino)methylamino]-1-(5-phospho-beta-D-ribosyl)imidazole-4-carboxamide [RHEA:15469]
Step 5 of 9: imidazole glycerol-phosphate synthase (EC 4.3.2.10). Genes: hisF (C6H66_10555, A0A2S8Q2A7)
  5-[(5-phospho-1-deoxy-D-ribulos-1-ylimino)methylamino]-1-(5-phospho-beta-D-ribosyl)imidazole-4-carboxamide + L-glutamine = D-erythro-1-(imidazol-4-yl)glycerol 3-phosphate + 5-amino-1-(5-phospho-beta-D-ribosyl)imidazole-4-carboxamide + L-glutamate + H(+) [RHEA:24793]
Step 5 of 9: imidazole glycerol-phosphate synthase (EC 4.3.2.10); glutaminase (EC 3.5.1.2). Genes: hisH (C6H66_10565, A0A2S8Q2A3)
  5-[(5-phospho-1-deoxy-D-ribulos-1-ylimino)methylamino]-1-(5-phospho-beta-D-ribosyl)imidazole-4-carboxamide + L-glutamine = D-erythro-1-(imidazol-4-yl)glycerol 3-phosphate + 5-amino-1-(5-phospho-beta-D-ribosyl)imidazole-4-carboxamide + L-glutamate + H(+) [RHEA:24793]
  L-glutamine + H2O = L-glutamate + NH4(+) [RHEA:15889]
Step 6 of 9: imidazoleglycerol-phosphate dehydratase (EC 4.2.1.19); histidinol-phosphatase (EC 3.1.3.15). Genes: hisB (C6H66_10570, A0A2S8Q2D4)
  D-erythro-1-(imidazol-4-yl)glycerol 3-phosphate = 3-(imidazol-4-yl)-2-oxopropyl phosphate + H2O [RHEA:11040]
  L-histidinol phosphate + H2O = L-histidinol + phosphate [RHEA:14465]
Step 7 of 9: histidinol-phosphate transaminase (EC 2.6.1.9). Genes: hisC (C6H66_10575, A0A2S8Q282)
  L-histidinol phosphate + 2-oxoglutarate = 3-(imidazol-4-yl)-2-oxopropyl phosphate + L-glutamate [RHEA:23744]
Step 9 of 9: histidinol dehydrogenase (EC 1.1.1.23). Genes: hisD (C6H66_10580, A0A2S8Q2B4)
  L-histidinol + 2 NAD(+) + H2O = L-histidine + 2 NADH + 3 H(+) [RHEA:20641]

Pathway: L-histidine biosynthesis (amino-acid biosynthesis) in Photorhabdus hindustanensis.
